L-leucine degradation in Drepanopeziza brunnea f. sp. 'multigermtubi' MB_m1

Class: Amino-acid degradation. Proteins placed by automatic annotation (unreviewed entries).

Sub-pathway: (S)-3-hydroxy-3-methylglutaryl-CoA from 3-isovaleryl-CoA
Step 2 of 3: methylcrotonoyl-CoA carboxylase (EC 6.4.1.4). Genes: MBM_09347 (K1WHY8)
  3-methylbut-2-enoyl-CoA + hydrogencarbonate + ATP = 3-methyl-(2E)-glutaconyl-CoA + ADP + phosphate + H(+) [RHEA:13589]
